KBase model GCF_000146065.2: Nitrogen metabolism
Organism: Candidatus Cloacimonas acidaminivorans str. Evry
4 reactions.
The model file names no subsystems; reactions are grouped by the subsystem or pathway that their identifiers have in BiGG, VMH, KEGG or MetaCyc, so a group may be only a fragment of its pathway.

1. nitrous-oxide:NAD+ oxidoreductase, EC 1.7.1.14
   H2O + NAD + Nitrous oxide → NADH + H+ + 2 NO  (cytosol)

2. nitric-oxide:ferricytochrome-c oxidoreductase, EC 1.7.2.1
   H2O + Cytochrome c3+ + NO → 2 H+ + Nitrite + Cytochrome c2+  (cytosol)

3. Ammonia:ferredoxin oxidoreductase, EC 1.7.7.1
   8 H+ + Nitrite + 6 Reducedferredoxin → 2 H2O + NH3 + 6 Oxidizedferredoxin  (cytosol)

4. reduced ferredoxin:dinitrogen oxidoreductase (ATP-hydrolysing), EC 1.18.6.1
   16 ADP + 16 Phosphate + 2 NH3 + 6 H+ + 8 Oxidizedferredoxin + H2 → 16 H2O + 16 ATP + N2 + 8 Reducedferredoxin  (cytosol)